One subsystem of 2804917.10 (emmamglass/ProbioticsAndWomensHealth), a genome-scale metabolic model of Corynebacterium pseudokroppenstedtii: 12 reactions and 17 genes.
The model file names no subsystems; reactions are grouped by the subsystem or pathway that their identifiers have in BiGG, VMH, KEGG or MetaCyc, so a group may be only a fragment of its pathway.
The model names genes by KEGG entries, such as rhq:IM25_10235. These are probably homologs, not this organism's own genes.

reaction | equation | compartment | EC | gene rule | PMID
Glyoxalase Ii | (R)-S-Lactoylglutathione + H2O <=> GSH + D-Lactate + H+ | cytosol | 3.1.2.6 | rhq:IM25_10235 or dao:Desac_2315 or alus:STSP2_00555 or haxi:HAALTHF_35130n or ckp:ckrop_1018 | -
Acylphosphatase | Acetylphosphate + H2O => Acetate + Phosphate + H+ | cytosol | 3.6.1.7 | ckp:ckrop_1194 | -
Pyruvate:Ubiquinone Oxidoreductase | Ferricytochrome b1 + H2O + Pyruvate <=> Ferrocytochrome b1 + CO2 + Acetate + 2 H+ | cytosol | 1.2.5.1 | ckp:ckrop_0693 | -
ATP:acetate adenylyltransferase | ATP + Acetate => Acetyl adenylate + PPi | cytosol | 6.2.1.1 | abf:AMK58_23185 | -
Acetyl Adenylate:Coa Acetyltransferase | CoA + Acetyl adenylate <=> AMP + Acetyl-CoA + H+ | cytosol | 6.2.1.1 | abf:AMK58_23185 | -
Malate Synthase | Acetyl-CoA + Glyoxalate + H2O => CoA + L-Malate + H+ | cytosol | 2.3.3.9, 4.1.3.2 | ckp:ckrop_1956 | -
'malic' enzyme | NAD + L-Malate <=> NADH + CO2 + Pyruvate | cytosol | 1.1.1.38, 1.1.1.39 | ckp:ckrop_0541 or cwo:Cwoe_2866 | -
L-Lactate Dehydrogenase (Ferricytochrome) | 2 Cytochrome c3+ + L-Lactate <=> 2 Cytochrome c2+ + Pyruvate + 2 H+ | cytosol | 1.1.2.3 | ckp:ckrop_0013 | -
NTP:pyruvate O2-phosphotransferase | NTP + Pyruvate <=> NDP + Phosphoenolpyruvate + H+ | cytosol | 2.7.1.40 | ckp:ckrop_0112 or ckp:ckrop_0799 | -
(S)-Malate:(acceptor) oxidoreductase | FAD + L-Malate <=> Oxaloacetate + FADH2 | cytosol | 1.1.5.4 | ckp:ckrop_1155 | -
Acetyl-CoA hydrolase | H2O + Acetyl-CoA => CoA + Acetate + H+ | cytosol | 3.1.2.1 | rle:pRL90030 | -
(R)-Lactate Hydro-Lyase | 2-Oxopropanal + H2O => H+ + D-Lactate | cytosol | 4.2.1.130 | ckp:ckrop_0392 | -

Genes: ckp:ckrop_1956, rhq:IM25_10235, dao:Desac_2315, alus:STSP2_00555, haxi:HAALTHF_35130n, ckp:ckrop_1018, ckp:ckrop_1194, ckp:ckrop_0541, cwo:Cwoe_2866, ckp:ckrop_0693, ckp:ckrop_0013, abf:AMK58_23185, ckp:ckrop_0392, ckp:ckrop_0112, ckp:ckrop_0799, rle:pRL90030, ckp:ckrop_1155

Subsystem: Pyruvate metabolism